# NF-kappa B signaling pathway - Budorcas taxicolor (takin)
KEGG pathway btax04064
Organism: Budorcas taxicolor (takin) (Eukaryotes > Animals > Mammals > Artiodactyla)
The steps and any description are KEGG's general ones. This genome's genes are matched to them by orthology.
Class: Environmental Information Processing > Signal transduction

Nuclear factor-kappa B (NF-kappa B) is the generic name of a family of transcription factors that function as dimers and regulate genes involved in immunity, inflammation and cell survival. There are several pathways leading to NF-kappa B-activation. The canonical pathway is induced by tumour necrosis factor-alpha (TNF-alpha), interleukin-1 (IL-1) or byproducts of bacterial and viral infections. This pathway relies on IKK- mediated IkappaB-alpha phosphorylation on Ser32 and 36, leading to its degradation, which allows the p50/p65 NF-kappa B dimer to enter the nucleus and activate gene transcription. Atypical pathways are IKK-independent and rely on phosphorylation of IkappaB-alpha on Tyr42 or on Ser residues in IkappaB-alpha PEST domain. The non-canonical pathway is triggered by particular members of the TNFR superfamily, such as lymphotoxin-beta (LT-beta) or BAFF. It involves NIK and IKK-alpha-mediated p100 phosphorylation and processing to p52, resulting in nuclear translocation of p52/RelB heterodimers.

Interactions and regulation (reference wiring, genes placed by orthology)
- 128056450 [ZAP70] activates LAT by phosphorylation.
- LAT activates PLCG1.
- PRKCQ activates CARD10/CARD11/CARD14 by phosphorylation.
- IL1B activates IL1R1.
- IL1R1 activates the complex of IRAK1/IRAK4 + MYD88 + TRAF6.
- The complex of IRAK1/IRAK4 + MYD88 + TRAF6 activates the complex of TAB1/TAB2/TAB3 + MAP3K7.
- SYK activates BTK by phosphorylation.
- The complex of BTK + BLNK activates PLCG2.
- PRKCB activates CARD10/CARD11/CARD14 by phosphorylation.
- TNF activates TNFRSF1A.
- TNFRSF1A activates the complex of TRAF2/TRAF5 + RIPK1 + TRADD.
- The complex of TRAF2/TRAF5 + RIPK1 + TRADD activates the complex of TAB1/TAB2/TAB3 + MAP3K7.
- EDA activates EDAR.
- EDAR binds EDARADD.
- EDARADD binds TRAF6.
- TRAF6 activates the complex of TAB1/TAB2/TAB3 + MAP3K7.
- EDA activates EDA2R.
- EDA2R binds the complex of TRAF3/128051762 [TRAF3] + TRAF6.
- The complex of TRAF3/128051762 [TRAF3] + TRAF6 activates the complex of TAB1/TAB2/TAB3 + MAP3K7.
- BIRC2/BIRC3 ubiquitinates RIPK1.
- CYLD inhibits TRAF6.
- MAP3K7 activates IKBKB by phosphorylation.
- IKBKB phosphorylates NFKBIA.
- NFKBIA dissociates from the complex of NFKB1 + RELA.
- The complex of NFKB1 + RELA induces expression of BIRC2/BIRC3, XIAP, BCL2L1/128059210 [BCL2L1], BCL2, GADD45B/GADD45A/GADD45G, TRAF1/TRAF2, BCL2A1, NFKB2, CXCL8, IL1B, TNF, TNFAIP3, NFKBIA, PTGS2, 128064808 [CCL4], 128049546 [CXCL1_2_3]/128049610 [CXCL1_2_3]/128049611 [CXCL1_2_3] and 128044434 [VCAM1]/128044435 [VCAM1].
- NFKB1 induces expression of CFLAR.
- CD14 activates TLR4.
- TLR4 activates the complex of TIRAP + MYD88 and TICAM1.
- TICAM1 activates the complex of RIPK1 + TRAF6.
- The complex of RIPK1 + TRAF6 activates the complex of TAB1/TAB2/TAB3 + MAP3K7.
- The complex of TIRAP + MYD88 activates the complex of IRAK1/IRAK4 + TRAF6.
- The complex of IRAK1/IRAK4 + TRAF6 activates the complex of TAB1/TAB2/TAB3 + MAP3K7.
- TRIM25/128065473 [TRIM25] ubiquitinates RIGI.
- RIGI activates TRAF2/TRAF6.
- TRAF2/TRAF6 activates the complex of TAB1/TAB2/TAB3 + MAP3K7.
- PPP1R13L inhibits RELA.
- CD40LG activates CD40.
- CD40 binds TRAF6 and the complex of TRAF2 + TRAF3/128051762 [TRAF3].
- The complex of TRAF2 + TRAF3/128051762 [TRAF3] activates MAP3K14.
- MAP3K14 activates CHUK by phosphorylation.
- CHUK activates NFKB2 by phosphorylation.
- BIRC2/BIRC3 ubiquitinates TRAF3/128051762 [TRAF3].
- CSNK2A2/CSNK2A1/CSNK2B phosphorylates NFKBIA.
- NFKBIA dissociates from the complex of NFKB1 + RELA.
- The complex of NFKB1 + RELA induces expression of BCL2L1/128059210 [BCL2L1] and BCL2A1.
- NFKBIA dissociates from the complex of NFKB1 + RELA.
- The complex of NFKB1 + RELA induces expression of PLAU and BCL2L1/128059210 [BCL2L1].
- TNFSF11 activates TNFRSF11A.
- TNFRSF11A binds the complex of TRAF6 + TRAF2.
- The complex of TRAF6 + TRAF2 activates MAP3K14 and the complex of TAB1/TAB2/TAB3 + MAP3K7.
- The complex of LTA + LTB activates LTBR.
- LTBR binds the complex of TRAF2 + TRAF5 and the complex of TRAF2 + TRAF3/128051762 [TRAF3].
- The complex of TRAF2 + TRAF5 activates MAP3K14.
- MAP3K14 activates the complex of TAB1/TAB2/TAB3 + MAP3K7.
- The complex of TRAF2 + TRAF3/128051762 [TRAF3] activates MAP3K14.
- 128051638 [TNFSF14] activates LTBR.
- TNFSF13B activates TNFRSF13C.
- TNFRSF13C binds the complex of TRAF2 + TRAF3/128051762 [TRAF3].
- The complex of TRAF2 + TRAF3/128051762 [TRAF3] activates MAP3K14 and BTK.
- BTK activates the complex of IKBKG + CHUK + IKBKB.
- EDA2R binds the complex of TRAF3/128051762 [TRAF3] + TRAF6.
- The complex of TRAF3/128051762 [TRAF3] + TRAF6 activates MAP3K14.
- The complex of RELB + NFKB2 induces expression of CCL19, CCL21, CXCL12, TNFSF13B and 128050899 [ICAM1]/128051541 [ICAM1].

Genes
- LCK (128062412): tyrosine-protein kinase Lck [K05856; EC 2.7.10.2]
- 128056450: tyrosine-protein kinase ZAP-70 [K07360; EC 2.7.10.2]
- LAT (128043776): linker for activation of T-cells family member 1 [K07362]
- PLCG1 (128058189): 1-phosphatidylinositol 4,5-bisphosphate phosphodiesterase gamma-1 isoform X1 [K01116; EC 3.1.4.11]
- PRKCQ (128058259): protein kinase C theta type [K18052; EC 2.7.11.13]
- SYK (128052376): tyrosine-protein kinase SYK [K05855; EC 2.7.10.2]
- LYN (128059059): tyrosine-protein kinase Lyn [K05854; EC 2.7.10.2]
- BLNK (128067937): B-cell linker protein [K07371]
- BTK (128069852): tyrosine-protein kinase BTK [K07370; EC 2.7.10.2]
- PLCG2 (128063111): 1-phosphatidylinositol 4,5-bisphosphate phosphodiesterase gamma-2 [K05859; EC 3.1.4.11]
- PRKCB (128066420): protein kinase C beta type [K19662; EC 2.7.11.13]
- CARD10 (128047652): caspase recruitment domain-containing protein 10 isoform X1 [K20912]
- CARD11 (128063425): LOW QUALITY PROTEIN: caspase recruitment domain-containing protein 11 [K07367]
- CARD14 (128065404): caspase recruitment domain-containing protein 14 [K20913]
- BCL10 (128045141): B-cell lymphoma/leukemia 10 [K07368]
- MALT1 (128067272): mucosa-associated lymphoid tissue lymphoma translocation protein 1 [K07369; EC 3.4.22.-]
- IL1B (128056569): interleukin-1 beta [K04519]
- IL1R1 (128056062): interleukin-1 receptor type 1 isoform X1 [K04386]
- MYD88 (128049046): myeloid differentiation primary response protein MyD88 [K04729]
- IRAK1 (128069805): interleukin-1 receptor-associated kinase 1 [K04730; EC 2.7.11.1]
- IRAK4 (128048533): interleukin-1 receptor-associated kinase 4 [K04733; EC 2.7.11.1]
- TRAF6 (128060227): TNF receptor-associated factor 6 [K03175; EC 2.3.2.27]
- TNF (128056772): tumor necrosis factor [K03156]
- TNFRSF1A (128047668): tumor necrosis factor receptor superfamily member 1A isoform X1 [K03158]
- RIPK1 (128055992): receptor-interacting serine/threonine-protein kinase 1 isoform X1 [K02861; EC 2.7.11.1]
- TRADD (128063092): tumor necrosis factor receptor type 1-associated DEATH domain protein [K03171]
- TRAF2 (128055475): TNF receptor-associated factor 2 [K03173; EC 2.3.2.27]
- TRAF5 (128061711): TNF receptor-associated factor 5 [K09849]
- BIRC2 (128060118): LOW QUALITY PROTEIN: baculoviral IAP repeat-containing protein 2 [K16060]
- BIRC3 (128060491): baculoviral IAP repeat-containing protein 3 [K16060]
- EDA (128070217): ectodysplasin-A [K05480]
- EDAR (128056245): tumor necrosis factor receptor superfamily member EDAR [K05162]
- EDARADD (128048065): ectodysplasin-A receptor-associated adapter protein [K23324]
- CYLD (128062951): ubiquitin carboxyl-terminal hydrolase CYLD isoform X1 [K08601; EC 3.4.19.12]
- EDA2R (128070025): tumor necrosis factor receptor superfamily member 27 [K05163]
- RIGI (128052481): antiviral innate immune response receptor RIG-I [K12646; EC 5.6.2.6]
- TRIM25 (128065641): E3 ubiquitin/ISG15 ligase TRIM25 isoform X1 [K10652; EC 2.3.2.27]
- 128065473: E3 ubiquitin/ISG15 ligase TRIM25-like [K10652; EC 2.3.2.27]
- 128057995: lipopolysaccharide-binding protein-like [K05399]
- LBP (128058696): lipopolysaccharide-binding protein [K05399]
- CD14 (128050920): monocyte differentiation antigen CD14 [K04391]
- TLR4 (128052396): toll-like receptor 4 [K10160]
- LY96 (128059512): lymphocyte antigen 96 [K05400]
- TIRAP (128068984): toll/interleukin-1 receptor domain-containing adapter protein isoform X1 [K05403]
- TICAM1 (128050916): TIR domain-containing adapter molecule 1 [K05842]
- CD40LG (128070488): CD40 ligand [K03161]
- CD40 (128058688): tumor necrosis factor receptor superfamily member 5 [K03160]
- 128051762: TNF receptor-associated factor 3 [K03174]
- TRAF3 (128066664): TNF receptor-associated factor 3 [K03174]
- TNFSF11 (128057835): tumor necrosis factor ligand superfamily member 11 [K05473]
- TNFRSF11A (128067381): tumor necrosis factor receptor superfamily member 11A [K05147]
- LTA (128056921): lymphotoxin-alpha [K05468]
- LTB (128056911): lymphotoxin-beta [K03157]
- 128051638: tumor necrosis factor ligand superfamily member 14 [K05477]
- LTBR (128047522): tumor necrosis factor receptor superfamily member 3 [K03159]
- MAP3K14 (128065013): mitogen-activated protein kinase kinase kinase 14 [K04466; EC 2.7.11.25]
- MAP3K7 (128053252): mitogen-activated protein kinase kinase kinase 7 [K04427; EC 2.7.11.25]
- TAB1 (128049014): TGF-beta-activated kinase 1 and MAP3K7-binding protein 1 [K04403]
- TAB2 (128053126): TGF-beta-activated kinase 1 and MAP3K7-binding protein 2 [K04404]
- TAB3 (128070203): TGF-beta-activated kinase 1 and MAP3K7-binding protein 3 isoform X1 [K12793]
- TNFSF13B (128057828): tumor necrosis factor ligand superfamily member 13B [K05476]
- TNFRSF13C (128048934): tumor necrosis factor receptor superfamily member 13C [K05151]
- IKBKG (128069947): NF-kappa-B essential modulator isoform X1 [K07210]
- CHUK (128067677): inhibitor of nuclear factor kappa-B kinase subunit alpha isoform X1 [K04467; EC 2.7.11.10]
- IKBKB (128068238): inhibitor of nuclear factor kappa-B kinase subunit beta isoform X1 [K07209; EC 2.7.11.10]
- 128066551: poly [ADP-ribose] polymerase 1-like [K24070; EC 2.4.2.30]
- PARP1 (128061402): poly [ADP-ribose] polymerase 1 [K24070; EC 2.4.2.30]
- PIAS4 (128050831): E3 SUMO-protein ligase PIAS4 [K16065; EC 2.3.2.27]
- UBE2I (128043497): SUMO-conjugating enzyme UBC9 [K10577]
- ATM (128060504): serine-protein kinase ATM [K04728; EC 2.7.11.1]
- PIDD1 (128068943): p53-induced death domain-containing protein 1 [K10130]
- ERC1 (128047570): ELKS/Rab6-interacting/CAST family member 1 isoform X1 [K16072]
- NFKBIA (128066643): NF-kappa-B inhibitor alpha [K04734]
- NFKB1 (128049417): nuclear factor NF-kappa-B p105 subunit isoform X1 [K02580]
- RELA (128068546): transcription factor p65 [K04735]
- PPP1R13L (128063080): relA-associated inhibitor isoform X1 [K27356]
- CFLAR (128066790): CASP8 and FADD-like apoptosis regulator isoform X1 [K04724]
- XIAP (128070186): E3 ubiquitin-protein ligase XIAP [K04725; EC 2.3.2.27]
- BCL2L1 (128058470): bcl-2-like protein 1 [K04570]
- 128059210: LOW QUALITY PROTEIN: bcl-2-like protein 1 [K04570]
- BCL2 (128067358): apoptosis regulator Bcl-2 isoform X1 [K02161]
- GADD45B (128050874): growth arrest and DNA damage-inducible protein GADD45 beta [K04402]
- GADD45A (128044871): growth arrest and DNA damage-inducible protein GADD45 alpha [K04402]
- GADD45G (128052323): growth arrest and DNA damage-inducible protein GADD45 gamma [K04402]
- TRAF1 (128052448): TNF receptor-associated factor 1 [K03172]
- BCL2A1 (128066960): bcl-2-related protein A1 [K02162]
- NFKB2 (128067674): nuclear factor NF-kappa-B p100 subunit isoform X1 [K04469]
- CXCL8 (128049958): interleukin-8 [K10030]
- TNFAIP3 (128053331): tumor necrosis factor alpha-induced protein 3 [K11859; EC 3.4.19.12]
- PTGS2 (128061601): prostaglandin G/H synthase 2 [K11987; EC 1.14.99.1]
- 128064808: C-C motif chemokine 4 [K12964]
- 128049546: C-X-C motif chemokine 1/2/3 [K05505]
- 128049610: C-X-C motif chemokine 1/2/3 [K05505]
- 128049611: C-X-C motif chemokine 1/2/3 [K05505]
- 128044434: vascular cell adhesion molecule 1 [K06527]
- 128044435: vascular cell adhesion molecule 1 [K06527]
- PLAU (128047779): urokinase-type plasminogen activator [K01348; EC 3.4.21.73]
- CSNK2A2 (128063252): casein kinase II subunit alpha' isoform X1 [K03097; EC 2.7.11.1]
- CSNK2A1 (128058293): casein kinase II subunit alpha [K03097; EC 2.7.11.1]
- CSNK2B (128056158): casein kinase II subunit beta [K03115]
- RELB (128063412): LOW QUALITY PROTEIN: transcription factor RelB [K09253]
- CCL19 (128052864): C-C motif chemokine 19 [K05512]
- CCL21 (128052733): C-C motif chemokine 21 [K16062]
- CXCL12 (128047373): stromal cell-derived factor 1 isoform X1 [K10031]
- 128050899: intercellular adhesion molecule 1 [K06490]
- 128051541: intercellular adhesion molecule 1 [K06490]

Compounds on the reference map, across all species
Calcium cation; Diacylglycerol; D-myo-Inositol 1,4,5-trisphosphate

Related pathways
- Proteasome; Calcium signaling pathway; Cytokine-cytokine receptor interaction; Ubiquitin mediated proteolysis; Apoptosis; Osteoclast differentiation; Toll-like receptor signaling pathway; RIG-I-like receptor signaling pathway; T cell receptor signaling pathway; B cell receptor signaling pathway
